# Cell cycle organisation > mitosis and meiosis > meiotic recombination > DNA strand exchange > HOP2-MND1 presynaptic filament stabilization complex

Organism: Eucalyptus grandis
Source: MapMan bin assignment (PLAZA 5.0)

Cell cycle organisation > mitosis and meiosis > meiotic recombination > DNA strand exchange > HOP2-MND1 presynaptic filament stabilization complex > component MND1 (3):
LOC104430614, LOC104436526, LOC104436530

Cell cycle organisation > mitosis and meiosis > meiotic recombination > DNA strand exchange > HOP2-MND1 presynaptic filament stabilization complex > component HOP2 (1):
LOC104453807

Identifier: 13.3.5.4.5
Parent bin: Cell cycle organisation > mitosis and meiosis > meiotic recombination > DNA strand exchange
Child terms with annotated genes: Cell cycle organisation > mitosis and meiosis > meiotic recombination > DNA strand exchange > HOP2-MND1 presynaptic filament stabilization complex > component MND1 (3); Cell cycle organisation > mitosis and meiosis > meiotic recombination > DNA strand exchange > HOP2-MND1 presynaptic filament stabilization complex > component HOP2 (1)
